AGORA2 Raoultella ornithinolytica 2 156 04 S1 C1: Pentose and glucuronate interconversions
Organism: Raoultella ornithinolytica 2 156 04 S1 C1
17 reactions and 20 genes.

1. 2,5-dioxopentanoate:NADP+ 5-oxidoreductase (25DOPOX), EC 1.2.1.3, 1.2.1.26
   2,5-Dioxopentanoate + H2O + NADP+ ⇌ 2-Oxoglutarate + 2 H+ + NADPH  (cytosol)
   Genes: AB00_RS24330
   MetaNetX MNXR5727

2. arabinose-5-phosphate isomerase (A5PISO), EC 5.3.1.13
   D-ribulose 5-phosphate(2-) ⇌ D-Arabinose 5-phosphate  (cytosol)
   Genes: AB00_RS05250
   MetaNetX MNXR300

3. D-arabitol dehydrogenase (ABTDG), EC 1.1.1.11
   D-Arabitol + NAD+ ⇌ H+ + NADH + D-xylulose  (cytosol)
   Genes: AB00_RS10400
   MetaNetX MNXR81453

4. xylose isomerase (XYLI1), EC 5.3.1.5
   aldehydo-D-xylose ⇌ D-xylulose  (cytosol)
   Genes: AB00_RS03595 or AB00_RS00010
   MetaNetX MNXR93714

5. altronate hydrolase (ALTRH), EC 4.2.1.7
   D-Altronate → 2-Dehydro-3-deoxy-D-gluconate + H2O  (cytosol)
   Genes: AB00_RS05645
   MetaNetX MNXR686

6. 2-dehydro-3-deoxygluconokinase (DDGLK), EC 2.7.1.178, 2.7.1.45
   2-Dehydro-3-deoxy-D-gluconate + ATP → 2-Dehydro-3-deoxy-D-gluconate 6-phosphate + ADP + H+  (cytosol)
   Genes: AB00_RS03850

7. L-arabinose isomerase (ARAI), EC 5.3.1.4
   L-arabinose ⇌ L-Ribulose  (cytosol)
   Genes: AB00_RS23755
   MetaNetX MNXR5440

8. glucuronate isomerase (D-glucuronate) (GUI1), EC 5.3.1.12
   D-glucuronate ⇌ D-Fructuronate  (cytosol)
   Genes: AB00_RS05640 or AB00_RS24990
   MetaNetX MNXR2849

9. Mannonate oxidoreductase (MANAO), EC 1.1.1.57
   D-Mannonate + NAD+ ⇌ D-Fructuronate + H+ + NADH  (cytosol)
   Genes: AB00_RS13495 or AB00_RS10065
   MetaNetX MNXR3421

10. glucuronate isomerase (D-galacturonate) (GUI2), EC 5.3.1.12
   D-Galacturonate ⇌ D-Tagaturonate  (cytosol)
   Genes: AB00_RS05640 or AB00_RS24990
   MetaNetX MNXR84894

11. tagaturonate reductase (TAGURr), EC 1.1.1.58
   D-Altronate + NAD+ ⇌ H+ + NADH + D-Tagaturonate  (cytosol)
   Genes: AB00_RS13990
   MetaNetX MNXR4977

12. 3-keto-L-gulonate 6-phosphate decarboxylase (KG6PDC), EC 4.1.1.85
   3-keto-L-gulonate-6-phosphate + H+ → CO2 + L-Xylulose 5-phosphate  (cytosol)
   Genes: AB00_RS00540
   MetaNetX MNXR3177

13. L-ribulose-5-phosphate 3-epimerase (RB5PE), EC 5.1.3.22, 5.-.-.-
   L-Ribulose 5-phosphate ⇌ L-Xylulose 5-phosphate  (cytosol)
   Genes: AB00_RS00535
   MetaNetX MNXR5347

14. D-mannonate hydrolyase (MNNH), EC 4.2.1.8
   D-Mannonate → 2-Dehydro-3-deoxy-D-gluconate + H2O  (cytosol)
   Genes: AB00_RS10070 or AB00_RS24985
   MetaNetX MNXR3617

15. L-ribulose-phosphate 4-epimerase (RBP4E), EC 5.1.3.4
   L-Ribulose 5-phosphate ⇌ D-xylulose 5-phosphate(2-)  (cytosol)
   Genes: AB00_RS23760
   MetaNetX MNXR4588

16. ribitol dehydrogenase (RBTDG), EC 1.1.1.56
   NAD+ + D-ribitol ⇌ H+ + NADH + D-ribulose  (cytosol)
   Genes: AB00_RS10385
   MetaNetX MNXR84101

17. Rhamnulokinase (RMK2), EC 2.7.1.5
   ATP + L-xylulose ⇌ ADP + H+ + L-Xylulose 1-phosphate  (cytosol)
   Genes: AB00_RS01835
   MetaNetX MNXR73818